Selenocysteinyl-tRNA(Sec) biosynthesis in Micromonospora echinaurantiaca

Class: Aminoacyl-tRNA biosynthesis. Proteins placed by automatic annotation (unreviewed entries).

Sub-pathway: selenocysteinyl-tRNA(Sec) from L-seryl-tRNA(Sec) (bacterial route)
Step 1 of 1: L-seryl-tRNA(Sec) selenium transferase (EC 2.9.1.1). Genes: selA (GA0070609_2426, A0A1C5HXP8)
  L-seryl-tRNA(Sec) + selenophosphate + H(+) = L-selenocysteinyl-tRNA(Sec) + phosphate [RHEA:22728]
